Organism: Photobacterium gaetbulicola Gung47. Proteins placed by automatic annotation (unreviewed entries).

Sub-pathway: (S)-tetrahydrodipicolinate from L-aspartate
Step 1 of 4: aspartate kinase (EC 2.7.2.4). Genes: H744_2c0844 (A0A0C5W7P7), H744_2c0626 (A0A0C5WM27)
  L-aspartate + ATP = 4-phospho-L-aspartate + ADP [RHEA:23776]
Step 1 of 4: aspartate kinase (EC 2.7.2.4); homoserine dehydrogenase (EC 1.1.1.3). Genes: H744_2c0521 (A0A0C5WLW5)
  L-aspartate + ATP = 4-phospho-L-aspartate + ADP [RHEA:23776]
  L-homoserine + NAD(+) = L-aspartate 4-semialdehyde + NADH + H(+) [RHEA:15757]
  L-homoserine + NADP(+) = L-aspartate 4-semialdehyde + NADPH + H(+) [RHEA:15761]
Step 1 of 4: aspartate kinase (EC 2.7.2.4); homoserine dehydrogenase (EC 1.1.1.3). Genes: H744_2c3241 (A0A0C5WRT6)
  L-aspartate + ATP = 4-phospho-L-aspartate + ADP [RHEA:23776]
  L-homoserine + NADP(+) = L-aspartate 4-semialdehyde + NADPH + H(+) [RHEA:15761]
  L-homoserine + NAD(+) = L-aspartate 4-semialdehyde + NADH + H(+) [RHEA:15757]
Step 2 of 4: aspartate-semialdehyde dehydrogenase (EC 1.2.1.11). Genes: asd (H744_2c1375, A0A0C5WLL1), asd (H744_2c2795, A0A0C5WQK9)
  L-aspartate 4-semialdehyde + phosphate + NADP(+) = 4-phospho-L-aspartate + NADPH + H(+) [RHEA:24284]
Step 3 of 4: 4-hydroxy-tetrahydrodipicolinate synthase (EC 4.3.3.7). Genes: dapA (H744_2c2540, A0A0C5WC24), dapA (H744_1c0282, A0A0C5WGI4), dapA (H744_2c0992, A0A0C5WN03)
  L-aspartate 4-semialdehyde + pyruvate = (2S,4S)-4-hydroxy-2,3,4,5-tetrahydrodipicolinate + H2O + H(+) [RHEA:34171]
Step 4 of 4: 4-hydroxy-tetrahydrodipicolinate reductase (EC 1.17.1.8). Genes: dapB (H744_2c3197, A0A0C5WXX5)
  (S)-2,3,4,5-tetrahydrodipicolinate + NAD(+) + H2O = (2S,4S)-4-hydroxy-2,3,4,5-tetrahydrodipicolinate + NADH + H(+) [RHEA:35323]
  (S)-2,3,4,5-tetrahydrodipicolinate + NADP(+) + H2O = (2S,4S)-4-hydroxy-2,3,4,5-tetrahydrodipicolinate + NADPH + H(+) [RHEA:35331]

Sub-pathway: LL-2,6-diaminopimelate from (S)-tetrahydrodipicolinate (succinylase route)
Step 1 of 3: 2,3,4,5-tetrahydropyridine-2,6-dicarboxylate N-succinyltransferase (EC 2.3.1.117). Genes: dapD (H744_2c0888, A0A0C5WR85)
  (S)-2,3,4,5-tetrahydrodipicolinate + succinyl-CoA + H2O = (S)-2-succinylamino-6-oxoheptanedioate + CoA [RHEA:17325]
Step 3 of 3: succinyl-diaminopimelate desuccinylase (EC 3.5.1.18). Genes: dapE (H744_2c2987, A0A0C5WR55)
  N-succinyl-(2S,6S)-2,6-diaminopimelate + H2O = (2S,6S)-2,6-diaminopimelate + succinate [RHEA:22608]

Sub-pathway: DL-2,6-diaminopimelate from LL-2,6-diaminopimelate
Step 1 of 1: diaminopimelate epimerase (EC 5.1.1.7). Genes: dapF (H744_2c0226, A0A0C5WPI1)
  (2S,6S)-2,6-diaminopimelate = meso-2,6-diaminopimelate [RHEA:15393]

Sub-pathway: L-lysine from DL-2,6-diaminopimelate
Step 1 of 1: diaminopimelate decarboxylase (EC 4.1.1.20). Genes: lysA (H744_2c0227, A0A0C5WV54)
  meso-2,6-diaminopimelate + H(+) = L-lysine + CO2 [RHEA:15101]

Pathway: L-lysine biosynthesis via DAP pathway (amino-acid biosynthesis) in Photobacterium gaetbulicola Gung47.
